A KEGG organism pathway
Organism: Cuniculiplasma divulgatum (Prokaryotes > Archaea > Thermoplasmatota > Cuniculiplasma)
Derived from the reference map by orthology, which does not show that the pathway is active here.

Reactions:
* L-Asparagine => L-Aspartate. L-Asparagine + H2O <=> L-Aspartate + Ammonia (R00485, EC 3.5.1.1). Catalysed by L-asparaginase / beta-aspartyl-peptidase: CPM_0155.
* 3-Cyano-L-alanine => gamma-Glutamyl-beta-cyanoalanine. 3-Cyano-L-alanine + L-Glutamate <=> gamma-Glutamyl-beta-cyanoalanine + H2O (R03970, EC 2.3.2.2). Catalysed by gamma-glutamyltranspeptidase / glutathione hydrolase: CPM_0731.
* 3-Aminopropiononitrile => gamma-Glutamyl-beta-aminopropiononitrile. 3-Aminopropiononitrile + L-Glutamate <=> gamma-Glutamyl-beta-aminopropiononitrile + H2O (R03971, EC 2.3.2.2). Catalysed by gamma-glutamyltranspeptidase / glutathione hydrolase: CPM_0731.
* Glycine <=> L-Serine. 5,10-Methylenetetrahydrofolate + Glycine + H2O <=> Tetrahydrofolate + L-Serine (R00945, EC 2.1.2.1). Catalysed by glycine hydroxymethyltransferase: CPM_0478, CPM_1945.

Name of this pathway: Cyanoamino acid metabolism - Cuniculiplasma divulgatum
KEGG pathway cdiv00460
Class: Metabolism > Metabolism of other amino acids
